FAD biosynthesis in Actinomadura rubrisoli

Class: Cofactor biosynthesis. Proteins placed by automatic annotation (unreviewed entries).

Sub-pathway: FAD from FMN
Step 1 of 1: FAD synthase (EC 2.7.7.2); riboflavin kinase (EC 2.7.1.26). Genes: E1298_12330 (A0A4R5BV86)
  FMN + ATP + H(+) = FAD + diphosphate [RHEA:17237]
  riboflavin + ATP = FMN + ADP + H(+) [RHEA:14357]
